AGORA2 Lactobacillus fermentum F 6: Beta-alanine metabolism
Organism: Lactobacillus fermentum F 6
4 reactions and 6 genes.
Reactions are grouped by the subsystem they have in other AGORA2 strains.

reaction | equation | compartment | EC | gene rule | PMID
Aminobutyraldehyde Dehydrogenase | 4-Aminobutanal + H2O + NAD+ => 4-Aminobutanoate + 2 H+ + NADH | cytoplasm | 1.2.1.-, 1.2.1.19, 1.2.1.3 | LBFF_RS04710 or FA028_RS06850 [WP_003683228.1] | -
beta-Alanyl-CoA cmmonia-lyase | beta-Alanyl-CoA <=> H+ + Ammonium + acryloyl-CoA(4-) | cytoplasm | - | WP_015639483.1 or LBFF_RS09020 | -
beta-Alanyl-N(pai)-methyl-L-histidine hydrolase | Anserine + H2O <=> 3-Methylhistidine + beta-alanine | cytoplasm | - | LBFF_RS02855 | -
N-(D-1-carboxyethyl)-beta-alanine:NAD+ oxidoreductase(beta-alanine-forming) | beta-Alanopine + H2O + NAD+ <=> beta-alanine + H+ + NADH + Pyruvate | cytoplasm | - | LBFF_RS04850 | -